RNA processing > organelle machinery > pre-mRNA splicing > mitochondrial RNA splicing > splicing factor (MTL1)
Petunia axillaris, MapMan bin assignment (PLAZA 5.0)

Identifier: 16.11.4.2.5
Parent bin: RNA processing > organelle machinery > pre-mRNA splicing > mitochondrial RNA splicing

Genes assigned to this bin (3):
- Peaxi162Scf00170g00135
- Peaxi162Scf00170g01346
- Peaxi162Scf00170g10129
